MapMan bin: Photosynthesis > photophosphorylation > photosystem I > assembly and maintenance
Species: Aquilegia oxysepala
Database: MapMan bin assignment (PLAZA 5.0)
Identifier: 1.1.4.3
Parent bin: Photosynthesis > photophosphorylation > photosystem I
Child terms with annotated genes: Photosynthesis > photophosphorylation > photosystem I > assembly and maintenance > assembly factor (HCF101) (1); Photosynthesis > photophosphorylation > photosystem I > assembly and maintenance > assembly factor (PPD1) (1); Photosynthesis > photophosphorylation > photosystem I > assembly and maintenance > assembly factor (PYG7) (1); Photosynthesis > photophosphorylation > photosystem I > assembly and maintenance > assembly factor (Y3IP1) (1); Photosynthesis > photophosphorylation > photosystem I > assembly and maintenance > assembly factor (PSA2) (1); Photosynthesis > photophosphorylation > photosystem I > assembly and maintenance > assembly factor (PSA3) (1)

Photosynthesis > photophosphorylation > photosystem I > assembly and maintenance > assembly factor (HCF101) (1):
Aqoxy7G01822

Photosynthesis > photophosphorylation > photosystem I > assembly and maintenance > assembly factor (PPD1) (1):
Aqoxy2G02631

Photosynthesis > photophosphorylation > photosystem I > assembly and maintenance > assembly factor (PYG7) (1):
Aqoxy7G00855

Photosynthesis > photophosphorylation > photosystem I > assembly and maintenance > assembly factor (Y3IP1) (1):
Aqoxy1G01357

Photosynthesis > photophosphorylation > photosystem I > assembly and maintenance > assembly factor (PSA2) (1):
Aqoxy2G00094

Photosynthesis > photophosphorylation > photosystem I > assembly and maintenance > assembly factor (PSA3) (1):
Aqoxy3G01007
